Organism: Paracrocinitomix mangrovi GM2-3-6-6, genome GCF_019740355.2 (Bacteroidota); 2 of 6 orthologous groups of one pathway present.

- GdhA, Glutamate dehydrogenase (COG0334; EC 1.4.1.2;EC 1.4.1.4): K6119_RS01065 (WP_221834409.1, 365 aa), K6119_RS06770 (WP_221837154.1, 409 aa), K6119_RS07330 (WP_221837493.1, 452 aa)
  L-glutamate + NAD(+) + H2O = 2-oxoglutarate + NH4(+) + NADH + H(+); L-glutamate + NADP(+) + H2O = 2-oxoglutarate + NH4(+) + NADPH + H(+)
- GltB2, Glutamate synthase domain 2 (COG0069; EC 1.4.1.13): K6119_RS14720 (WP_221832904.1, 517 aa)
  2 L-glutamate + NADP(+) = L-glutamine + 2-oxoglutarate + NADPH + H(+)
Not found in this genome: GlnA (COG0174), GltB1 (COG0067), GltB3 (COG0070), GltD (COG0493)

Pathway or system: Glutamine biosynthesis.
